Glycerol degradation via glycerol kinase pathway in Pseudomonas caspiana

Class: Polyol metabolism. Proteins placed by automatic annotation (unreviewed entries).

Sub-pathway: sn-glycerol 3-phosphate from glycerol
Step 1 of 1: glycerol kinase (EC 2.7.1.30). Genes: glpK (AUC60_15345, A0A1Y3P6A8)
  glycerol + ATP = sn-glycerol 3-phosphate + ADP + H(+) [RHEA:21644]
